Organism: Phascolarctobacterium succinatutens YIT 12067. Proteins placed by automatic annotation (unreviewed entries).

Sub-pathway: L-valine from pyruvate
Step 1 of 4: acetolactate synthase (EC 2.2.1.6). Genes: ilvN (HMPREF9443_00518, E8LCE9), ilvB (HMPREF9443_00519, E8LCF0), ilvB (HMPREF9443_01006, E8LDS9)
  2 pyruvate + H(+) = (2S)-2-acetolactate + CO2 [RHEA:25249]
Step 3 of 4: dihydroxy-acid dehydratase (EC 4.2.1.9). Genes: ilvD (HMPREF9443_01838, E8LG40)
  (2R,3R)-2,3-dihydroxy-3-methylpentanoate = (S)-3-methyl-2-oxopentanoate + H2O [RHEA:27694]
  (2R)-2,3-dihydroxy-3-methylbutanoate = 3-methyl-2-oxobutanoate + H2O [RHEA:24809]

Not placed at a step:
Other members. Genes: ilvC (HMPREF9443_00478, E8LCA9)

Pathway: L-valine biosynthesis (amino-acid biosynthesis) in Phascolarctobacterium succinatutens YIT 12067.
